MapMan bin: Chromatin organisation > post-translational histone modification > histone arginine methylation > TDRD3-TOP3B methyl-arginine reader complex > topoisomerase component TOP3b
Species: Secale cereale
Database: MapMan bin assignment (PLAZA 5.0)
Identifier: 12.3.4.3.2
Parent bin: Chromatin organisation > post-translational histone modification > histone arginine methylation > TDRD3-TOP3B methyl-arginine reader complex

Genes assigned to this bin (1):
- GWHGASIY026982
